MapMan bin: Amino acid metabolism > biosynthesis > glutamate family > histidine > imidazoleglycerol-phosphate synthase
Species: Quercus lobata
Database: MapMan bin assignment (PLAZA 5.0)
Identifier: 4.1.1.2.5
Parent bin: Amino acid metabolism > biosynthesis > glutamate family > histidine

Genes assigned to this bin (1):
- AT-HF (HIS HF)
